Histidine biosynthesis in Halopenitus persicus CBA1233

Genome GCF_002355635.1 (Euryarchaeota); 10 of 11 orthologous groups present.

- PrsA, Phosphoribosylpyrophosphate synthetase (COG0462; EC 2.7.6.1): CPZ00_RS05080 (WP_096389924.1, 282 aa)
- HisG, ATP phosphoribosyltransferase (COG0040; EC 2.4.2.17): CPZ00_RS08515 (WP_096390500.1, 296 aa)
- HisI2, Phosphoribosyl-ATP pyrophosphohydrolase (COG0140; EC 3.6.1.31): CPZ00_RS09020 (WP_096390588.1, 118 aa)
- HisI1, Phosphoribosyl-AMP cyclohydrolase (COG0139; EC 3.5.4.19): CPZ00_RS06370 (WP_096390135.1, 127 aa)
- HisA, Phosphoribosylformimino-5-aminoimidazole carboxamide ribonucleotide (ProFAR) isomerase (COG0106; EC 5.3.1.16): CPZ00_RS07035 (WP_096390253.1, 253 aa)
- HisF, Imidazole glycerol-phosphate, synthase subunit (COG0107; EC 4.3.2.10): CPZ00_RS12830 (WP_096391237.1, 271 aa)
- HisH, Imidazole glycerol-phosphate synthase, glutamine amidotransferase subunit (COG0118; EC 4.3.2.10): CPZ00_RS08255 (WP_096390456.1, 219 aa)
- HisB2, Imidazole glycerol-phosphate dehydratase (COG0131; EC 4.2.1.19): CPZ00_RS07050 (WP_096390255.1, 201 aa)
- HIS2, Histidinol phosphatase, PHP family (COG1387; EC 3.1.3.15): CPZ00_RS10375 (WP_096390813.1, 582 aa)
- HisD, Histidinol dehydrogenase (COG0141; EC 1.1.1.23): CPZ00_RS02605 (WP_096389426.1, 431 aa)
Not found in this genome: HisB1/GmhB (COG0241)
